# Biosynthesis of various plant secondary metabolites - Catellatospora sp. IY07-71
KEGG pathway cati00999
Organism: Catellatospora sp. IY07-71 (Prokaryotes > Bacteria > Actinomycetota > Catellatospora)
Derived from the reference map by orthology, which does not show that the pathway is active here.
Class: Metabolism > Biosynthesis of other secondary metabolites

Reactions
* L-Methionine => S-Adenosyl-L-methionine. Orthophosphate + Diphosphate + S-Adenosyl-L-methionine <=> ATP + L-Methionine + H2O (R00177, EC 2.5.1.6). Catalysed by S-adenosylmethionine synthetase: metK (CS0771_37090).
* cis-beta-D-Glucosyl-2-hydroxycinnamate => cis-2-Hydroxycinnamate. cis-beta-D-Glucosyl-2-hydroxycinnamate + H2O <=> cis-2-Hydroxycinnamate + D-Glucose (R04998, EC 3.2.1.21). Catalysed by beta-glucosidase: CS0771_44530, CS0771_60710, CS0771_66940, CS0771_20290, bglX (CS0771_33730), CS0771_38180, CS0771_40780; beta-glucosidase: CS0771_66850, bglB_2 (CS0771_68520), bglB_1 (CS0771_22280), CS0771_26330, CS0771_26840, CS0771_36010, CS0771_38430, CS0771_38490.
